Organism: Cucurbita maxima. Proteins placed by automatic annotation (unreviewed entries).

Sub-pathway: CoA from (R)-pantothenate
Step 1 of 5: pantothenate kinase (EC 2.7.1.33). Genes: LOC111490249 (A0A6J1K5I6)
  (R)-pantothenate + ATP = (R)-4'-phosphopantothenate + ADP + H(+) [RHEA:16373]
  (R)-4'-phosphopantothenate + H2O = (R)-pantothenate + phosphate [RHEA:68332]
  (R)-4'-phosphopantetheine sulfonate + H2O = (R)-pantetheine sulfonate + phosphate [RHEA:68336]
  (R)-4'-phosphopantetheine + H2O = (R)-pantetheine + phosphate [RHEA:68328]

Pathway: coenzyme A biosynthesis (cofactor biosynthesis) in Cucurbita maxima.
